Fatty Acid Degradation in Streptomyces fulvoviolaceus NRRL B 2870
Subsystem of EMBL GEMs Streptomyces fulvoviolaceus NRRL B 2870, a genome-scale metabolic model of Streptomyces fulvoviolaceus NRRL B 2870. It holds 3 reactions and 10 genes.
The model file names no subsystems; reactions are grouped by the subsystem or pathway that their identifiers have in BiGG, VMH, KEGG or MetaCyc, so a group may be only a fragment of its pathway.

1. Acyl-CoA dehydrogenase (butanoyl-CoA), EC 1.3.99.2
   Crotonoyl-CoA + H+ + Nicotinamide adenine dinucleotide - reduced → Butanoyl-CoA + Nicotinamide adenine dinucleotide  (cytosol)
   Genes: WP_030601108.1 or WP_030603667.1 or WP_030604920.1 or WP_030608598.1 or WP_030613802.1

2. Acyl-CoA dehydrogenase (hexanoyl-CoA), EC 1.3.1.44
   H+ + Trans-Hex-2-enoyl-CoA + Nicotinamide adenine dinucleotide - reduced → Hexanoyl-CoA (n-C6:0CoA) + Nicotinamide adenine dinucleotide  (cytosol)
   Genes: WP_030603667.1 or WP_030608598.1 or WP_030613802.1

3. Fatty acid  CoA ligase  tetradecanoate
   ATP + Coenzyme A + Tetradecanoate (n-C14:0) → AMP + Diphosphate + Tetradecanoyl-CoA (n-C14:0CoA)  (cytosol)
   Genes: WP_030595495.1 or WP_030609588.1 or WP_030612095.1 or WP_030614596.1 or WP_030617520.1

Genes: WP_030601108.1, WP_030603667.1, WP_030604920.1, WP_030608598.1, WP_030613802.1, WP_030595495.1, WP_030609588.1, WP_030612095.1, WP_030614596.1, WP_030617520.1